Oxidative phosphorylation in Halomonas lysinitropha

Class: Energy metabolism. Proteins placed by automatic annotation (unreviewed entries).

Member: cytochrome-c oxidase (EC 7.1.1.9). Genes: HALO32_02148 (A0A5K1I7E5), ctaD (HALO32_03330, A0A5K1I9Y6)
  4 Fe(II)-[cytochrome c] + O2 + 8 H(+)(in) = 4 Fe(III)-[cytochrome c] + 2 H2O + 4 H(+)(out) [RHEA:11436]
Other members. Genes: ccoP2 (HALO32_02145, A0A5K1I3R8)
